L-histidine biosynthesis in Pelagimonas varians

Class: Amino-acid biosynthesis. Proteins placed by automatic annotation (unreviewed entries).

Sub-pathway: L-histidine from 5-phospho-alpha-D-ribose 1-diphosphate
Step 1 of 9: ATP phosphoribosyltransferase (EC 2.4.2.17). Genes: hisG (PEV8663_02929, A0A238KQ42)
  1-(5-phospho-beta-D-ribosyl)-ATP + diphosphate = 5-phospho-alpha-D-ribose 1-diphosphate + ATP [RHEA:18473]
Step 2 of 9: phosphoribosyl-ATP diphosphatase (EC 3.6.1.31). Genes: hisE (PEV8663_03218, A0A238KTY8)
  1-(5-phospho-beta-D-ribosyl)-ATP + H2O = 1-(5-phospho-beta-D-ribosyl)-5'-AMP + diphosphate + H(+) [RHEA:22828]
Step 3 of 9: phosphoribosyl-AMP cyclohydrolase (EC 3.5.4.19); phosphoribosyl-ATP diphosphatase (EC 3.6.1.31). Genes: hisI (PEV8663_00106, A0A238JRE2)
  1-(5-phospho-beta-D-ribosyl)-5'-AMP + H2O = 1-(5-phospho-beta-D-ribosyl)-5-[(5-phospho-beta-D-ribosylamino)methylideneamino]imidazole-4-carboxamide [RHEA:20049]
  1-(5-phospho-beta-D-ribosyl)-ATP + H2O = 1-(5-phospho-beta-D-ribosyl)-5'-AMP + diphosphate + H(+) [RHEA:22828]
Step 4 of 9: 1-(5-phosphoribosyl)-5-[(5-phosphoribosylamino)methylideneamino]imidazole-4-carboxamide isomerase (EC 5.3.1.16). Genes: hisA (PEV8663_03215, A0A238KUA4)
  1-(5-phospho-beta-D-ribosyl)-5-[(5-phospho-beta-D-ribosylamino)methylideneamino]imidazole-4-carboxamide = 5-[(5-phospho-1-deoxy-D-ribulos-1-ylimino)methylamino]-1-(5-phospho-beta-D-ribosyl)imidazole-4-carboxamide [RHEA:15469]
Step 5 of 9: imidazole glycerol-phosphate synthase (EC 4.3.2.10). Genes: hisF (PEV8663_03217, A0A238KVU3)
  5-[(5-phospho-1-deoxy-D-ribulos-1-ylimino)methylamino]-1-(5-phospho-beta-D-ribosyl)imidazole-4-carboxamide + L-glutamine = D-erythro-1-(imidazol-4-yl)glycerol 3-phosphate + 5-amino-1-(5-phospho-beta-D-ribosyl)imidazole-4-carboxamide + L-glutamate + H(+) [RHEA:24793]
Step 5 of 9: imidazole glycerol-phosphate synthase (EC 4.3.2.10); glutaminase (EC 3.5.1.2). Genes: hisH1 (PEV8663_03213, A0A238KTX9)
  5-[(5-phospho-1-deoxy-D-ribulos-1-ylimino)methylamino]-1-(5-phospho-beta-D-ribosyl)imidazole-4-carboxamide + L-glutamine = D-erythro-1-(imidazol-4-yl)glycerol 3-phosphate + 5-amino-1-(5-phospho-beta-D-ribosyl)imidazole-4-carboxamide + L-glutamate + H(+) [RHEA:24793]
  L-glutamine + H2O = L-glutamate + NH4(+) [RHEA:15889]
Step 6 of 9: imidazoleglycerol-phosphate dehydratase (EC 4.2.1.19). Genes: hisB (PEV8663_03210, A0A238KTV0)
  D-erythro-1-(imidazol-4-yl)glycerol 3-phosphate = 3-(imidazol-4-yl)-2-oxopropyl phosphate + H2O [RHEA:11040]
Step 7 of 9: histidinol-phosphate transaminase (EC 2.6.1.9). Genes: hisC2 (PEV8663_02475, A0A238KL76)
  L-histidinol phosphate + 2-oxoglutarate = 3-(imidazol-4-yl)-2-oxopropyl phosphate + L-glutamate [RHEA:23744]
Step 8 of 9: histidinol-phosphatase (EC 3.1.3.15). Genes: hisN_1 (PEV8663_03449, A0A238KWF1)
  L-histidinol phosphate + H2O = L-histidinol + phosphate [RHEA:14465]
Step 8 of 9: histidinol-phosphatase (EC 3.1.3.15); inositol-phosphate phosphatase (EC 3.1.3.25). Genes: hisN_2 (PEV8663_04484, A0A238L547)
  L-histidinol phosphate + H2O = L-histidinol + phosphate [RHEA:14465]
  a myo-inositol phosphate + H2O = myo-inositol + phosphate [RHEA:24056]
Step 9 of 9: histidinol dehydrogenase (EC 1.1.1.23). Genes: hisD (PEV8663_04508, A0A238L769)
  L-histidinol + 2 NAD(+) + H2O = L-histidine + 2 NADH + 3 H(+) [RHEA:20641]
